# Multi-process regulation > circadian clock system > core oscillator protein (LHY/CCA1)

Organism: Aegilops tauschii
Source: MapMan bin assignment (PLAZA 5.0)

Genes assigned to this bin (1):
- AET7Gv20749500

Identifier: 27.1.1
Parent bin: Multi-process regulation > circadian clock system
